Organism: Thermochromatium tepidum ATCC 43061, genome GCF_009664085.1 (Gammaproteobacteria); 7 of 8 orthologous groups of one pathway present.

- NtpA, Archaeal/vacuolar-type H+-ATPase catalytic subunit A/Vma1 (COG1155; EC 7.1.2.2): E6P07_RS05520 (WP_153974686.1, 598 aa)
- NtpB, Archaeal/vacuolar-type H+-ATPase subunit B/Vma2 (COG1156; EC 7.1.2.2): E6P07_RS05500 (WP_153974683.1, 460 aa)
- NtpI, Archaeal/vacuolar-type H+-ATPase subunit I/STV1 (COG1269; EC 7.1.2.2): E6P07_RS05540 (WP_153974690.1, 630 aa)
- NtpE, Archaeal/vacuolar-type H+-ATPase subunit E/Vma4 (COG1390; EC 7.1.2.2): E6P07_RS05525 (WP_153974687.1, 215 aa)
- NtpD, Archaeal/vacuolar-type H+-ATPase subunit D/Vma8 (COG1394; EC 7.1.2.2): E6P07_RS05490 (WP_153974681.1, 206 aa)
- NtpF, Archaeal/vacuolar-type H+-ATPase subunit F/Vma7 (COG1436; EC 7.1.2.2): E6P07_RS05530 (WP_153974688.1, 124 aa)
- NtpC, Archaeal/vacuolar-type H+-ATPase subunit C/Vma6 (COG1527; EC 7.1.2.2): E6P07_RS05545 (WP_153974691.1, 345 aa)
Not found in this genome: NtpH (COG2811)

Pathway or system: A/V-type ATP synthase.
